# Insulin signaling pathway - Balaenoptera musculus (blue whale)
KEGG pathway bmus04910
Organism: Balaenoptera musculus (blue whale) (Eukaryotes > Animals > Mammals > Artiodactyla)
Projected from a reference pathway through KEGG orthologs, so not all of it need apply to this organism.
Class: Organismal Systems > Endocrine system

Insulin binding to its receptor results in the tyrosine phosphorylation of insulin receptor substrates (IRS) by the insulin receptor tyrosine kinase (INSR). This allows association of IRSs with the regulatory subunit of phosphoinositide 3-kinase (PI3K). PI3K activates 3-phosphoinositide-dependent protein kinase 1 (PDK1), which activates Akt, a serine kinase. Akt in turn deactivates glycogen synthase kinase 3 (GSK-3), leading to activation of glycogen synthase (GYS) and thus glycogen synthesis. Activation of Akt also results in the translocation of GLUT4 vesicles from their intracellular pool to the plasma membrane, where they allow uptake of glucose into the cell. Akt also leads to mTOR-mediated activation of protein synthesis by eIF4 and p70S6K. The translocation of GLUT4 protein is also elicited through the CAP/Cbl/TC10 pathway, once Cbl is phosphorylated by INSR. Other signal transduction proteins interact with IRS including GRB2. GRB2 is part of the cascade including SOS, RAS, RAF and MEK that leads to activation of mitogen-activated protein kinase (MAPK) and mitogenic responses in the form of gene transcription. SHC is another substrate of INSR. When tyrosine phosphorylated, SHC associates with GRB2 and can thus activate the RAS/MAPK pathway independently of IRS-1.

Interactions and regulation (reference wiring, genes placed by orthology):
SORBS1 binds FLOT2/FLOT1.
RAPGEF1 binds CBL/CBLB.
RAPGEF1 activates RHOQ.
CRK/CRKL activates RHOQ.
EXOC7 binds RHOQ.
EXOC7 acts indirectly on SLC2A4.
SLC2A4 is linked to D-Glucose (relation type not given).
TRIP10 binds RHOQ.
TRIP10 acts indirectly on SLC2A4.
SOCS1 group (SOCS1, SOCS2, SOCS3, SOCS4) inhibits INSR by dephosphorylation.
INSR activates SH2B2, CBL/CBLB, SHC1 group (SHC1, SHC2, SHC3, SHC4) and IRS1 group (IRS1, IRS2, IRS4, 118881371 [IRS3]) by phosphorylation.
SH2B2 activates and inhibits CBL/CBLB.
IRS1 group activates GRB2 and PIK3CD group (PIK3CD, PIK3CA, PIK3CB, PIK3R1, PIK3R2, 118901944 [PIK3R1_2_3]).
PIK3CD group activates PRKCZ/PRKCI, PDPK1 and the complex of RPTOR + MTOR via Phosphatidylinositol-3,4,5-trisphosphate.
PRKCZ/PRKCI indirectly activates SLC2A4.
PRKCZ/PRKCI acts indirectly on SREBF1.
SREBF1 indirectly activates ACACA/118906860 [ACACB], FASN, PKLR and HK2 group (HK2, HK1, HKDC1, GCK).
PDPK1 activates AKT2/AKT3/AKT1 and RPS6KB2/RPS6KB1 by phosphorylation.
PDPK1 activates PRKCZ/PRKCI by phosphorylation.
AKT2/AKT3/AKT1 activates PDE3B and the complex of RPTOR + MTOR by phosphorylation.
AKT2/AKT3/AKT1 inhibits FOXO1, GSK3B, BAD and TSC2 by phosphorylation.
AKT2/AKT3/AKT1 acts indirectly on PPP1CA group (PPP1CA, PPP1CB, PPP1CC, PPP1R3E, PPP1R3D, PPP1R3B, PPP1R3A, PPP1R3C, PPP1R3F) and SLC2A4.
GSK3B inhibits GYS1/GYS2 by phosphorylation.
GYS1/GYS2 activates Starch.
FOXO1 dissociates from PPARGC1A.
FOXO1 induces expression of G6PC2 group (G6PC2, G6PC3, G6PC1, 118894052 [G6PC]), FBP1/FBP2 and PCK1/PCK2.
PPP1CA group inhibits PHKG1 group (PHKG1, PHKG2, CALML6, CALM3, CALM2, CALM1, CALML4, CALML5, PHKB, PHKA1, PHKA2, 118886337 [CALM], 118883503 [CALM]) by dephosphorylation.
PPP1CA group activates GYS1/GYS2 by dephosphorylation.
PHKG1 group activates PYGL/PYGM/PYGB by phosphorylation.
PYGL/PYGM/PYGB inhibits Starch.
PDE3B inhibits 3',5'-Cyclic AMP.
3',5'-Cyclic AMP activates PRKACA group (PRKACA, PRKACB, PRKAR1B, PRKAR1A, PRKAR2B, PRKAR2A).
PRKACA group activates LIPE by phosphorylation.
The complex of RPTOR + MTOR activates RPS6KB2/RPS6KB1 by phosphorylation.
The complex of RPTOR + MTOR inhibits EIF4EBP1 by phosphorylation.
EIF4EBP1 inhibits EIF4E2 group (EIF4E2, EIF4E1B, EIF4E, 118904013 [EIF4E], 118884835 [EIF4E], 118889712 [EIF4E]).
RPS6KB2/RPS6KB1 activates RPS6 group (RPS6, 118898298 [RP-S6e], 118905637 [RP-S6e], 118899799 [RP-S6e], 118896837 [RP-S6e]).
GRB2 activates SOS1/SOS2.
SOS1/SOS2 activates HRAS group (HRAS, KRAS, NRAS, 118892044 [HRAS]).
HRAS group activates BRAF/RAF1/ARAF.
BRAF/RAF1/ARAF activates MAP2K1/MAP2K2 by phosphorylation.
MAP2K1/MAP2K2 activates MAPK3/MAPK1 by phosphorylation.
MAPK3/MAPK1 activates MKNK2/MKNK1 and ELK1 by phosphorylation.
MKNK2/MKNK1 activates EIF4E2 group by phosphorylation.
SHC1 group activates GRB2.
PTPN1 inhibits INSR and IRS1 group by dephosphorylation.
INPPL1 inhibits Phosphatidylinositol-3,4,5-trisphosphate.
INPP5A inhibits Phosphatidylinositol-3,4,5-trisphosphate.
PRKAA1 group (PRKAA1, PRKAA2, PRKAB2, PRKAB1, PRKAG3, PRKAG2, PRKAG1) inhibits ACACA/118906860 [ACACB] by phosphorylation.
INS activates INSR.
MAPK9/MAPK10/MAPK8 inhibits IRS1 group by phosphorylation.
IKBKB inhibits IRS1 group by phosphorylation.
PTPRF inhibits INSR and IRS1 group by dephosphorylation.
PTPRF acts indirectly on SHC1 group.
The complex of TSC2 + TSC1 inhibits RHEB.
RHEB activates the complex of RPTOR + MTOR.

Genes:
INS (118899337): insulin [K04526]
INSR (118892062): insulin receptor isoform X1 [K04527; EC 2.7.10.1]
IRS1 (118897871): insulin receptor substrate 1 [K16172]
IRS2 (118883967): insulin receptor substrate 2 [K07187]
118881371: insulin receptor substrate 3 [K17445]
IRS4 (118888242): insulin receptor substrate 4 [K17446]
PIK3R1 (118891709): phosphatidylinositol 3-kinase regulatory subunit alpha isoform X1 [K02649]
PIK3R2 (118892996): phosphatidylinositol 3-kinase regulatory subunit beta isoform X1 [K02649]
118901944: phosphatidylinositol 3-kinase regulatory subunit gamma [K02649]
PIK3CD (118892181): phosphatidylinositol 4,5-bisphosphate 3-kinase catalytic subunit delta isoform isoform X1 [K00922; EC 2.7.1.153]
PIK3CA (118894592): LOW QUALITY PROTEIN: phosphatidylinositol 4,5-bisphosphate 3-kinase catalytic subunit alpha isoform [K00922; EC 2.7.1.153]
PIK3CB (118894671): phosphatidylinositol 4,5-bisphosphate 3-kinase catalytic subunit beta isoform isoform X1 [K00922; EC 2.7.1.153]
PDPK1 (118880851): LOW QUALITY PROTEIN: 3-phosphoinositide-dependent protein kinase 1 [K06276; EC 2.7.11.1]
AKT2 (118884787): RAC-beta serine/threonine-protein kinase isoform X1 [K04456; EC 2.7.11.1]
AKT3 (118900614): RAC-gamma serine/threonine-protein kinase isoform X1 [K04456; EC 2.7.11.1]
AKT1 (118890216): RAC-alpha serine/threonine-protein kinase isoform X1 [K04456; EC 2.7.11.1]
GSK3B (118894954): glycogen synthase kinase-3 beta isoform X1 [K03083; EC 2.7.11.26]
GYS1 (118884924): glycogen [starch] synthase, muscle [K00693; EC 2.4.1.11]
GYS2 (118901850): glycogen [starch] synthase, liver isoform X1 [K00693; EC 2.4.1.11]
PPP1CA (118898761): serine/threonine-protein phosphatase PP1-alpha catalytic subunit [K06269; EC 3.1.3.16]
PPP1CB (118905689): serine/threonine-protein phosphatase PP1-beta catalytic subunit [K06269; EC 3.1.3.16]
PPP1CC (118879939): serine/threonine-protein phosphatase PP1-gamma catalytic subunit [K06269; EC 3.1.3.16]
PPP1R3E (118890937): protein phosphatase 1 regulatory subunit 3E isoform X1 [K07189]
PPP1R3D (118881176): protein phosphatase 1 regulatory subunit 3D [K07189]
PPP1R3B (118887980): protein phosphatase 1 regulatory subunit 3B isoform X1 [K07189]
PPP1R3A (118901082): protein phosphatase 1 regulatory subunit 3A [K07189]
PPP1R3C (118883082): protein phosphatase 1 regulatory subunit 3C [K07189]
PPP1R3F (118889037): protein phosphatase 1 regulatory subunit 3F isoform X1 [K17453]
PHKG1 (118880673): phosphorylase b kinase gamma catalytic chain, skeletal muscle/heart isoform [K00871; EC 2.7.11.19]
PHKG2 (118880833): phosphorylase b kinase gamma catalytic chain, liver/testis isoform isoform X1 [K00871; EC 2.7.11.19]
PHKB (118884712): phosphorylase b kinase regulatory subunit beta isoform X1 [K07190]
PHKA1 (118888414): phosphorylase b kinase regulatory subunit alpha, skeletal muscle isoform isoform X1 [K07190]
PHKA2 (118888530): phosphorylase b kinase regulatory subunit alpha, liver isoform isoform X1 [K07190]
CALML6 (118884881): calmodulin-like protein 6 isoform X1 [K02183]
CALM3 (118885208): calmodulin-3 [K02183]
CALM2 (118905963): calmodulin-2 [K02183]
118886337: calmodulin-alpha-like [K02183]
CALM1 (118889669): calmodulin-1 [K02183]
CALML4 (118889785): calmodulin-like protein 4 isoform X1 [K02183]
118883503: calmodulin-1-like [K02183]
CALML5 (118890671): calmodulin-like protein 5 [K02183]
PYGL (118891255): glycogen phosphorylase, liver form [K00688; EC 2.4.1.1]
PYGM (118899466): glycogen phosphorylase, muscle form [K00688; EC 2.4.1.1]
PYGB (118880638): glycogen phosphorylase, brain form [K00688; EC 2.4.1.1]
PDE3B (118899002): cGMP-inhibited 3',5'-cyclic phosphodiesterase B [K13296; EC 3.1.4.17]
PRKACA (118892306): cAMP-dependent protein kinase catalytic subunit alpha [K04345; EC 2.7.11.11]
PRKACB (118903730): cAMP-dependent protein kinase catalytic subunit beta isoform X1 [K04345; EC 2.7.11.11]
PRKAR1B (118880521): cAMP-dependent protein kinase type I-beta regulatory subunit isoform X1 [K04739]
PRKAR1A (118887551): LOW QUALITY PROTEIN: cAMP-dependent protein kinase type I-alpha regulatory subunit [K04739]
PRKAR2B (118901029): cAMP-dependent protein kinase type II-beta regulatory subunit [K04739]
PRKAR2A (118903373): cAMP-dependent protein kinase type II-alpha regulatory subunit [K04739]
LIPE (118885038): hormone-sensitive lipase isoform X1 [K07188; EC 3.1.1.79]
PRKCZ (118901701): protein kinase C zeta type isoform X1 [K18952; EC 2.7.11.13]
PRKCI (118894743): protein kinase C iota type [K06069; EC 2.7.11.13]
SLC2A4 (118886981): solute carrier family 2, facilitated glucose transporter member 4 isoform X1 [K07191]
FLOT2 (118886728): flotillin-2 isoform X1 [K07192]
FLOT1 (118903639): flotillin-1 [K07192]
SH2B2 (118881351): SH2B adapter protein 2 [K07193]
SORBS1 (118882754): sorbin and SH3 domain-containing protein 1 isoform X1 [K06086]
CBL (118899117): E3 ubiquitin-protein ligase CBL isoform X1 [K04707; EC 2.3.2.27]
CBLB (118894212): E3 ubiquitin-protein ligase CBL-B isoform X1 [K22517; EC 2.3.2.27]
CRK (118886751): adapter molecule crk isoform X1 [K04438]
CRKL (118906942): crk-like protein [K04438]
RAPGEF1 (118896559): LOW QUALITY PROTEIN: rap guanine nucleotide exchange factor 1 [K06277]
RHOQ (118905713): rho-related GTP-binding protein RhoQ [K07194]
EXOC7 (118887088): exocyst complex component 7 isoform X1 [K07195]
TRIP10 (118892847): cdc42-interacting protein 4 isoform X1 [K07196]
SREBF1 (118887057): sterol regulatory element-binding protein 1 isoform X1 [K07197]
ACACA (118886187): acetyl-CoA carboxylase 1 isoform X1 [K11262; EC 6.4.1.2, 6.3.4.14, 2.1.3.15]
118906860: acetyl-CoA carboxylase 2 isoform X1 [K01946; EC 6.4.1.2, 6.3.4.14, 2.1.3.15]
FASN (118886381): fatty acid synthase [K00665; EC 2.3.1.85]
PKLR (118884027): LOW QUALITY PROTEIN: pyruvate kinase PKLR [K12406; EC 2.7.1.40]
HK2 (118906046): hexokinase-2 isoform X1 [K00844; EC 2.7.1.1]
HK1 (118882499): hexokinase-1 isoform X1 [K00844; EC 2.7.1.1]
HKDC1 (118883066): hexokinase HKDC1 isoform X1 [K00844; EC 2.7.1.1]
GCK (118901272): hexokinase-4 isoform X1 [K12407; EC 2.7.1.2]
PRKAA1 (118893106): 5'-AMP-activated protein kinase catalytic subunit alpha-1 isoform X1 [K07198; EC 2.7.11.31]
PRKAA2 (118890034): 5'-AMP-activated protein kinase catalytic subunit alpha-2 isoform X1 [K07198; EC 2.7.11.31]
PRKAB2 (118898524): 5'-AMP-activated protein kinase subunit beta-2 [K07199]
PRKAB1 (118906832): 5'-AMP-activated protein kinase subunit beta-1 [K07199]
PRKAG3 (118898407): 5'-AMP-activated protein kinase subunit gamma-3 isoform X1 [K07200]
PRKAG2 (118900839): 5'-AMP-activated protein kinase subunit gamma-2 isoform X1 [K07200]
PRKAG1 (118902461): 5'-AMP-activated protein kinase subunit gamma-1 isoform X1 [K07200]
FOXO1 (118884195): forkhead box protein O1 [K07201]
PPARGC1A (118895621): peroxisome proliferator-activated receptor gamma coactivator 1-alpha isoform X1 [K07202]
G6PC2 (118898470): glucose-6-phosphatase 2 isoform X1 [K01084; EC 3.1.3.9]
G6PC3 (118886111): glucose-6-phosphatase 3 isoform X1 [K01084; EC 3.1.3.9]
G6PC1 (118887159): glucose-6-phosphatase isoform X1 [K01084; EC 3.1.3.9]
118894052: LOW QUALITY PROTEIN: glucose-6-phosphatase 3-like [K01084; EC 3.1.3.9]
FBP1 (118896768): fructose-1,6-bisphosphatase 1 isoform X1 [K03841; EC 3.1.3.11]
FBP2 (118897362): fructose-1,6-bisphosphatase isozyme 2 [K03841; EC 3.1.3.11]
PCK1 (118881863): phosphoenolpyruvate carboxykinase, cytosolic [GTP] [K01596; EC 4.1.1.32]
PCK2 (118890676): phosphoenolpyruvate carboxykinase [GTP], mitochondrial [K01596; EC 4.1.1.32]
MTOR (118889583): LOW QUALITY PROTEIN: serine/threonine-protein kinase mTOR [K07203; EC 2.7.11.1]
RPTOR (118886692): regulatory-associated protein of mTOR isoform X1 [K07204]
RPS6KB2 (118898758): ribosomal protein S6 kinase beta-2 isoform X1 [K04688; EC 2.7.11.1]
RPS6KB1 (118886231): ribosomal protein S6 kinase beta-1 isoform X1 [K04688; EC 2.7.11.1]
RPS6 (118897490): 40S ribosomal protein S6 [K02991]
118898298: 40S ribosomal protein S6-like [K02991]
118905637: 40S ribosomal protein S6-like [K02991]
118899799: 40S ribosomal protein S6-like [K02991]
118896837: 40S ribosomal protein S6-like [K02991]
EIF4EBP1 (118887997): eukaryotic translation initiation factor 4E-binding protein 1 [K07205]
118904013: eukaryotic translation initiation factor 4E-like [K03259]
118884835: eukaryotic translation initiation factor 4E type 2-like [K03259]
EIF4E2 (118898050): eukaryotic translation initiation factor 4E type 2 isoform X1 [K03259]
EIF4E1B (118892557): eukaryotic translation initiation factor 4E type 1B [K03259]
EIF4E (118895494): eukaryotic translation initiation factor 4E isoform X1 [K03259]
118889712: eukaryotic translation initiation factor 4E [K03259]
TSC1 (118896887): hamartin isoform X1 [K07206]
TSC2 (118880802): tuberin isoform X1 [K07207]
RHEB (118900608): GTP-binding protein Rheb [K07208]
BAD (118899830): bcl2-associated agonist of cell death [K02158]
SHC1 (118893636): SHC-transforming protein 1 isoform X1 [K06279]
SHC2 (118893410): SHC-transforming protein 2 isoform X1 [K17447]
SHC3 (118896483): SHC-transforming protein 3 isoform X1 [K17448]
SHC4 (118890587): SHC-transforming protein 4 isoform X1 [K17449]
GRB2 (118886410): growth factor receptor-bound protein 2 [K04364]
SOS1 (118906231): son of sevenless homolog 1 isoform X1 [K03099]
SOS2 (118889611): son of sevenless homolog 2 isoform X1 [K03099]
118892044: GTPase HRas-like [K02833]
HRAS (118899209): GTPase HRas isoform X1 [K02833]
KRAS (118901791): GTPase KRas isoform X1 [K07827]
NRAS (118893681): GTPase NRas [K07828]
ARAF (118888277): serine/threonine-protein kinase A-Raf [K08845; EC 2.7.11.1]
BRAF (118900685): serine/threonine-protein kinase B-raf isoform X1 [K04365; EC 2.7.11.1]
RAF1 (118904127): RAF proto-oncogene serine/threonine-protein kinase isoform X1 [K04366; EC 2.7.11.1]
MAP2K1 (118891063): dual specificity mitogen-activated protein kinase kinase 1 [K04368; EC 2.7.12.2]
MAP2K2 (118892655): dual specificity mitogen-activated protein kinase kinase 2 isoform X1 [K04369; EC 2.7.12.2]
MAPK3 (118880663): mitogen-activated protein kinase 3 isoform X1 [K04371; EC 2.7.11.24]
MAPK1 (118906690): mitogen-activated protein kinase 1 [K04371; EC 2.7.11.24]
MKNK2 (118891850): LOW QUALITY PROTEIN: MAP kinase-interacting serine/threonine-protein kinase 2 [K04372; EC 2.7.11.1]
MKNK1 (118896615): MAP kinase-interacting serine/threonine-protein kinase 1 isoform X1 [K04372; EC 2.7.11.1]
ELK1 (118889133): ETS domain-containing protein Elk-1 isoform X1 [K04375]
SOCS1 (118881276): suppressor of cytokine signaling 1 [K04694]
SOCS2 (118902022): suppressor of cytokine signaling 2 [K04695]
SOCS3 (118887332): suppressor of cytokine signaling 3 [K04696]
SOCS4 (118890695): suppressor of cytokine signaling 4 [K04697]
PTPN1 (118880814): tyrosine-protein phosphatase non-receptor type 1 isoform X1 [K05696; EC 3.1.3.48]
PTPRF (118891345): receptor-type tyrosine-protein phosphatase F isoform X1 [K05695; EC 3.1.3.48]
MAPK9 (118893249): LOW QUALITY PROTEIN: mitogen-activated protein kinase 9 [K04440; EC 2.7.11.24]
MAPK10 (118896118): mitogen-activated protein kinase 10 isoform X1 [K04440; EC 2.7.11.24]
MAPK8 (118883114): mitogen-activated protein kinase 8 isoform X1 [K04440; EC 2.7.11.24]
IKBKB (118887797): inhibitor of nuclear factor kappa-B kinase subunit beta isoform X1 [K07209; EC 2.7.11.10]
INPPL1 (118899386): phosphatidylinositol 3,4,5-trisphosphate 5-phosphatase 2 isoform X1 [K15909; EC 3.1.3.86]
INPP5A (118882765): inositol polyphosphate-5-phosphatase A isoform X1 [K01106; EC 3.1.3.56]

Compounds on the reference map, across all species:
D-Glucose; Starch; 3',5'-Cyclic AMP; Phosphatidylinositol-3,4,5-trisphosphate

Related pathways:
Glycolysis / Gluconeogenesis; Fatty acid biosynthesis; Starch and sucrose metabolism; MAPK signaling pathway; Phosphatidylinositol signaling system; Apoptosis
